Organism: Arabidopsis thaliana
Source: MapMan bin assignment (MapMan store resource 532)

Helicase component RecQ4A (2):
- RECQ4B (RECQ helicase L4B)
- RECQ4A (DNA helicase (RECQl4A))

Topoisomerase component TOP3-alpha (1):
- TOP3A (topoisomerase 3alpha)

Non-catalytic component RMI1 (1):
- RMI1 (recQ-mediated instability protein (DUF1767))

Non-catalytic accessory component RMI2 (1):
- AT1G08390 (recQ-mediated instability-like protein)

MapMan bin: Cell division > meiotic recombination > meiotic crossover > RTR Holliday junction dissolution complex
Identifier: 13.3.5.3
Parent bin: Cell division > meiotic recombination > meiotic crossover
Child terms with annotated genes: Cell division > meiotic recombination > meiotic crossover > RTR Holliday junction dissolution complex > helicase component RecQ4A (2); Cell division > meiotic recombination > meiotic crossover > RTR Holliday junction dissolution complex > topoisomerase component TOP3-alpha (1); Cell division > meiotic recombination > meiotic crossover > RTR Holliday junction dissolution complex > non-catalytic component RMI1 (1); Cell division > meiotic recombination > meiotic crossover > RTR Holliday junction dissolution complex > non-catalytic accessory component RMI2 (1)
